Cysteine Metabolism in Salimicrobium halophilum DSM 4771
Subsystem of EMBL GEMs Salimicrobium halophilum DSM 4771, a genome-scale metabolic model of Salimicrobium halophilum DSM 4771. It holds 12 reactions and 16 genes.
The model file names no subsystems; reactions are grouped by the subsystem or pathway that their identifiers have in BiGG, VMH, KEGG or MetaCyc, so a group may be only a fragment of its pathway.

1. Alanyl aminopeptidase (cys-gly) (AMPTASECG), EC 3.4.13.18
   Cys-Gly + H2O => L-Cysteine + Glycine  (cytosol)
   Genes: WP_093190659.1

2. Cysteine synthase  Thiosulfate (AHSERL4), EC 2.5.1.47, 2.5.1.49, 4.2.99.8
   O-Acetyl-L-serine + Reduced thioredoxin + Thiosulfate <=> Acetate + L-Cysteine + H+ + Sulfite + Oxidized thioredoxin  (cytosol)
   Genes: WP_093194679.1

3. Cysteine Desulfhydrase (CYSDS), EC 4.4.1.8
   L-Cysteine + H2O => Hydrogen sulfide + Ammonium + Pyruvate  (cytosol)
   Genes: WP_093194544.1

4. Cysteine synthase (CYSS), EC 2.5.1.65
   O-Acetyl-L-serine + Hydrogen sulfide => Acetate + L-Cysteine + H+  (cytosol)
   Genes: WP_093193305.1 or WP_093194543.1

5. Cysteine desulfurase (CYSDSF)
   L-Cysteine => L-Alanine + Sulfur  (cytosol)
   Genes: WP_093190659.1

6. Cysteine synthase (CYSS_2), EC 2.5.1.47, 2.5.1.65
   O-Acetyl-L-serine + Hydrogen sulfide => Acetate + L-Cysteine  (cytosol)
   Genes: WP_093194679.1

7. Sulfate adenyltransferase (SADT2), EC 2.7.7.4
   ATP + GTP + H2O + Sulfate => Adenosine 5'-phosphosulfate + GDP + Phosphate + Diphosphate  (cytosol)
   Genes: WP_093194604.1 or (WP_093190757.1 and WP_093193737.1)

8. Adenylyl-sulfate kinase (ADSK), EC 2.7.1.25
   Adenosine 5'-phosphosulfate + ATP => ADP + H+ + 3'-Phosphoadenylyl sulfate  (cytosol)
   Genes: WP_093193118.1

9. Phosphoadenylyl-sulfate reductase (thioredoxin) (PAPSR), EC 1.8.4.8
   3'-Phosphoadenylyl sulfate + Reduced thioredoxin => 2 H+ + Adenosine 3',5'-bisphosphate + Sulfite + Oxidized thioredoxin  (cytosol)
   Genes: WP_093193730.1 or WP_093194364.1

10. 3',5'-bisphosphate nucleotidase (BPNT), EC 3.1.3.7
   H2O + Adenosine 3',5'-bisphosphate => AMP + Phosphate  (cytosol)
   Genes: WP_093194184.1

11. Serine O-acetyltransferase (SERAT), EC 2.3.1.30
   Acetyl-CoA + L-Serine <=> O-Acetyl-L-serine + CoA  (cytosol)
   Genes: WP_093193666.1 or WP_093194623.1

12. O-acetyl-L-serine sulfhydrylase (SLCYSS), EC 2.5.1.47
   O-Acetyl-L-serine + Thiosulfate => Acetate + S-Sulfo-L-cysteine  (cytosol)
   Genes: WP_093191691.1 or WP_093193776.1 or WP_093194679.1